Other glycan degradation - Drosophila ananassae
KEGG pathway dan00511
Organism: Drosophila ananassae (Eukaryotes > Animals > Insects > Diptera)
Projected from a reference pathway through KEGG orthologs, so not all of it need apply to this organism.
Class: Metabolism > Glycan biosynthesis and metabolism

## Genes
  116656051: beta-galactosidase-like [K12309; EC 3.2.1.23]
  6497116: beta-galactosidase [K12309; EC 3.2.1.23]
  6500011: beta-galactosidase [K12309; EC 3.2.1.23]
  Hexo2 (6501891): chitooligosaccharidolytic beta-N-acetylglucosaminidase [K12373; EC 3.2.1.52]
  Hexo1 (6507687): chitooligosaccharidolytic beta-N-acetylglucosaminidase [K12373; EC 3.2.1.52]
  6501284: hexosaminidase D [K14459; EC 3.2.1.52]
  6495298: probable beta-hexosaminidase fdl [K20730; EC 3.2.1.52]
  alpha-Man-IIb (6501317): alpha-mannosidase 2 [K01191; EC 3.2.1.24]
  6497178: lysosomal alpha-mannosidase [K12311; EC 3.2.1.24]
  6497179: lysosomal alpha-mannosidase [K12311; EC 3.2.1.24]
  6497181: lysosomal alpha-mannosidase [K12311; EC 3.2.1.24]
  LManII (6498600): lysosomal alpha-mannosidase isoform X1 [K12311; EC 3.2.1.24]
  6500472: beta-mannosidase [K01192; EC 3.2.1.25]
  Fuca (26513695): putative alpha-L-fucosidase [K01206; EC 3.2.1.51]
  6495328: putative N(4)-(beta-N-acetylglucosaminyl)-L-asparaginase GD10667 [K01444; EC 3.5.1.26]
  6499050: lysosomal acid glucosylceramidase [K01201; EC 3.2.1.45]
  6499051: lysosomal acid glucosylceramidase [K01201; EC 3.2.1.45]
  6498224: non-lysosomal glucosylceramidase isoform X1 [K17108; EC 3.2.1.45]
